# Selenocompound metabolism - Schistocerca gregaria (desert locust)
KEGG pathway sgre00450
Organism: Schistocerca gregaria (desert locust) (Eukaryotes > Animals > Insects > other Insecta)
Derived from the reference map by orthology, which does not show that the pathway is active here.
Class: Metabolism > Metabolism of other amino acids

[Reactions]
  L-Selenocysteine => L-Alanine + Hydrogen selenide. L-Selenocysteine + Reduced acceptor <=> Hydrogen selenide + L-Alanine + Acceptor (R03599, EC 4.4.1.16). Catalysed by selenocysteine lyase: 126354688.
  Hydrogen selenide => Selenophosphoric acid. ATP + Hydrogen selenide + H2O <=> AMP + Selenophosphoric acid + Orthophosphate (R03595, EC 2.7.9.3). Catalysed by selenide, water dikinase: 126298365, Sps1 (126354806).
  O-Phosphoseryl-tRNA(Sec) + Selenophosphoric acid => L-Selenocysteinyl-tRNA(Sec). O-Phosphoseryl-tRNA(Sec) + Selenophosphoric acid + H2O <=> L-Selenocysteinyl-tRNA(Sec) + 2 Orthophosphate (R08224, EC 2.9.1.2). Catalysed by O-phospho-L-seryl-tRNASec:L-selenocysteinyl-tRNA synthase: 126354292.
  Selenate => Adenylyl selenate. ATP + Selenate <=> Diphosphate + Adenylyl selenate (R04929, EC 2.7.7.4). Catalysed by 3'-phosphoadenosine 5'-phosphosulfate synthase: Papss (126284242).
  Se-Methyl-L-selenocysteine => Methaneselenol. Se-Methyl-L-selenocysteine + H2O <=> Pyruvate + Ammonia + Methaneselenol (R09366, EC 4.4.1.1, 4.4.1.13). Catalysed by kynurenine---oxoglutarate transaminase / cysteine-S-conjugate beta-lyase / glutamine---phenylpyruvate transaminase: Kyat (126299105); cystathionine gamma-lyase: Cth (126299553), 126328062.
  Se-Methyl-L-selenocysteine => Methylselenopyruvate. Se-Methyl-L-selenocysteine + 4-Methylthio-2-oxobutanoic acid <=> Methylselenopyruvate + L-Methionine (R09373, EC 2.6.1.-). Catalysed by kynurenine---oxoglutarate transaminase / cysteine-S-conjugate beta-lyase / glutamine---phenylpyruvate transaminase: Kyat.
  L-Selenocystathionine => Selenohomocysteine. L-Selenocystathionine + H2O <=> Selenohomocysteine + Ammonia + Pyruvate (R04941, EC 4.4.1.13). Catalysed by kynurenine---oxoglutarate transaminase / cysteine-S-conjugate beta-lyase / glutamine---phenylpyruvate transaminase: Kyat.
  L-Selenomethionine => Methaneselenol. L-Selenomethionine + H2O <=> Methaneselenol + Ammonia + 2-Oxobutanoate (R04770, EC 4.4.1.1). Catalysed by cystathionine gamma-lyase: Cth, 126328062.
  L-Selenomethionine => Selenomethionyl-tRNA(Met). ATP + L-Selenomethionine + tRNA(Met) <=> AMP + Diphosphate + Selenomethionyl-tRNA(Met) (R04773, EC 6.1.1.10). Catalysed by methionyl-tRNA synthetase: MetRS (126285337), 126322587, 126353868.
  Selenite => Hydrogen selenide. Hydrogen selenide + 3 NADP+ + 3 H2O <=> Selenite + 3 NADPH + 5 H+ (R03596, EC 1.8.1.9). Catalysed by thioredoxin reductase (NADPH): 126304763; thioredoxin reductase (NADPH): Trxr1 (126271953), 126291538, 126299444.
  Methylselenic acid => Methaneselenol. 2 NADPH + 2 H+ + Methylselenic acid <=> 2 NADP+ + 2 H2O + Methaneselenol (R09372, EC 1.8.1.9). Catalysed by thioredoxin reductase (NADPH): 126304763; thioredoxin reductase (NADPH): Trxr1, 126291538, 126299444.
